# Flagellar assembly - Aurantiacibacter atlanticus
KEGG pathway ery02040
Organism: Aurantiacibacter atlanticus (Prokaryotes > Bacteria > Alphaproteobacteria > Aurantiacibacter)
Genes are placed on KEGG's reference pathway by orthology. The organism may not use every step.
Class: Cellular Processes > Cell motility

Genes
- CP97_04575: flagellar hook-basal body protein FliE [K02408]
- CP97_04570: flagellar M-ring protein FliF [K02409]
- CP97_04565: flagellar motor switch protein [K02410]
- CP97_14658: hypothetical protein [K02411]
- CP97_04555: ATPase FliI/YscN family [K02412; EC 7.4.2.8]
- CP97_04540: flagellar FliL protein [K02415]
- CP97_04535: hypothetical protein [K02416]
- CP97_04530: flagellar motor switch protein FliN [K02417]
- CP97_04525: hypothetical protein [K02418]
- CP97_04520: flagellar biosynthesis protein FliP [K02419]
- CP97_04515: flagellar biosynthesis protein FliQ [K02420]
- CP97_04510: flagellar biosynthetic protein FliR [K02421]
- CP97_04695: flagellar biosynthesis protein FlhA [K02400]
- CP97_04505: flagellar biosynthetic protein FlhB [K02401]
- CP97_04675: flagellar protein [K02386]
- CP97_04660: flagellar basal body rod protein FlgB [K02387]
- CP97_04655: flagellar basal body rod protein FlgC [K02388]
- CP97_04650: flagellar hook capping protein [K02389]
- CP97_04645: flagellar hook protein FlgE [K02390]
- CP97_04640: flagellar basal-body rod protein FlgF [K02391]
- CP97_04635: flagellar basal body rod protein FlgG [K02392]
- CP97_04630: flagellar L-ring protein precursor FlgH [K02393]
- CP97_04625: flagellar P-ring protein precursor FlgI [K02394]
- CP97_04620: peptidoglycan hydrolase [K02395]
- CP97_04615: flagellar hook-associated protein 1 FlgK [K02396]
- CP97_04610: hypothetical protein [K02397]
- CP97_04585: flagellin [K02406]
- CP97_04500: Flagellar hook-associated protein 2 [K02407]
- CP97_04605: flagellar motor protein MotA [K02556]
- CP97_04665: hypothetical protein [K02556]
- CP97_04600: chemotaxis protein MotB [K02557]
- CP97_00550: hypothetical protein [K02557]
- CP97_10405: RNA polymerase sigma factor RpoD [K03086]
- CP97_03245: RNA polymerase sigma-54 factor [K03092]
- CP97_04580: hypothetical protein [K10943]
- CP97_04700: flagellar-specific RNA polymerase sigma factor [K02405]
